Various types of N-glycan biosynthesis - Malus sylvestris (European crab apple)
KEGG pathway msyl00513
Organism: Malus sylvestris (European crab apple) (Eukaryotes > Plants > Eudicots > Rose family)
The steps and any description are KEGG's general ones. This genome's genes are matched to them by orthology.
Class: Metabolism > Glycan biosynthesis and metabolism

Reactions:
* (Glc)3 (GlcNAc)2 (Man)9 (PP-Dol)1 + Protein asparagine => Dolichyl diphosphate + (Glc)3 (GlcNAc)2 (Man)9 (Asn)1. Protein asparagine + G00008 <=> Dolichyl diphosphate + G00009 (R05976, EC 2.4.99.18). Catalysed by dolichyl-diphosphooligosaccharide---protein glycosyltransferase subunit 4: 126591925; dolichyl-diphosphooligosaccharide---protein glycosyltransferase: LOC126596096 (126596096), LOC126599731 (126599731), LOC126601737 (126601737), LOC126625307 (126625307); dolichyl-diphosphooligosaccharide---protein glycosyltransferase subunit 1 (ribophorin I): LOC126625328 (126625328), LOC126626398 (126626398), LOC126629558 (126629558); dolichyl-diphosphooligosaccharide---protein glycosyltransferase subunit 2 (ribophorin II): LOC126585389 (126585389), LOC126621743 (126621743); dolichyl-diphosphooligosaccharide---protein glycosyltransferase subunit DAD1/OST2: 126587991, 126621530; dolichyl-diphosphooligosaccharide---protein glycosyltransferase subunit DDOST/WBP1: LOC126587300 (126587300), LOC126603916 (126603916), LOC126624197 (126624197); dolichyl-diphosphooligosaccharide---protein glycosyltransferase subunit MAGT1/TUSC3: LOC126586326 (126586326), LOC126620906 (126620906); oligosaccharyltransferase complex subunit OSTC: 126608401, 126608402; transmembrane protein 258: LOC126605099 (126605099), LOC126605686 (126605686); dolichyl-diphosphooligosaccharide--protein glycosyltransferase subunit KCP2: 126603335.
* (GlcNAc)2 (Man)9 (Asn)1 => (GlcNAc)2 (Man)8 (Asn)1. H2O + G00011 <=> D-Mannose + G10694 (R06722, EC 3.2.1.209). Catalysed by endoplasmic reticulum Man9GlcNAc2 1,2-alpha-mannosidase: 126585793, 126621123.
* (GlcNAc)2 (Man)8 (Asn)1 => (GlcNAc)2 (Man)5 (Asn)1. G10694 + 3 H2O <=> G00012 + 3 D-Mannose (R12479, EC 3.2.1.113). Catalysed by mannosyl-oligosaccharide alpha-1,2-mannosidase: 126583982, 126596495, 126611362.
* (GlcNAc)2 (Man)5 (Asn)1 => (GlcNAc)3 (Man)5 (Asn)1. UDP-N-acetyl-D-glucosamine + G00012 <=> UDP + G00013 (R05983, EC 2.4.1.101). Catalysed by alpha-1,3-mannosyl-glycoprotein beta-1,2-N-acetylglucosaminyltransferase: 126585664, 126621301.
* (GlcNAc)3 (Man)5 (Asn)1 => (GlcNAc)3 (Man)3 (Asn)1. G00013 + 2 H2O <=> G00014 + 2 alpha-D-Mannose (R05984, EC 3.2.1.114). Catalysed by alpha-mannosidase II: 126583615, 126610645.
* (GlcNAc)3 (Man)3 (Asn)1 => (GlcNAc)4 (Man)3 (Asn)1. UDP-N-acetyl-D-glucosamine + G00014 <=> UDP + G00015 (R05985, EC 2.4.1.143). Catalysed by alpha-1,6-mannosyl-glycoprotein beta-1,2-N-acetylglucosaminyltransferase: 126583274, 126610728.
* (GlcNAc)4 (Man)3 (Asn)1 => (GlcNAc)4 (Man)3 (Xyl)1 (Asn)1. UDP-D-xylose + G00015 <=> UDP + G00179 (R06016, EC 2.4.2.38). Catalysed by glycoprotein 2-beta-D-xylosyltransferase: XYLT (126614451).
* (GlcNAc)4 (Man)3 (Xyl)1 (Asn)1 => (GlcNAc)4 (LFuc)1 (Man)3 (Xyl)1 (Asn)1. GDP-L-fucose + G00179 <=> GDP + G13056 (R09318, EC 2.4.1.214). Catalysed by glycoprotein 3-alpha-L-fucosyltransferase: LOC126584694 (126584694), LOC126622413 (126622413).
* (GlcNAc)3 (LFuc)1 (Man)3 (Asn)1 => (GlcNAc)3 (LFuc)2 (Man)3. GDP-L-fucose + G10770 <=> GDP + G05477 (R11318, EC 2.4.1.214). Catalysed by glycoprotein 3-alpha-L-fucosyltransferase: LOC126584694, LOC126622413.
* UDP-N-acetyl-D-glucosamine + N-Acetyl-D-glucosaminyldiphosphodolichol <=> UDP + N,N'-Chitobiosyldiphosphodolichol (R05970, EC 2.4.1.141). Catalysed by beta-1,4-N-acetylglucosaminyltransferase: 126619064; beta-1,4-N-acetylglucosaminyltransferase: 126585576, 126623621.
* GDP-D-mannose + N,N'-Chitobiosyldiphosphodolichol <=> GDP + G00003 (R05972, EC 2.4.1.142). Catalysed by beta-1,4-mannosyltransferase: 126585508, 126624141.
* GDP-D-mannose + G00003 <=> GDP + G00004 (R05973, EC 2.4.1.132). Catalysed by alpha-1,3/alpha-1,6-mannosyltransferase: LOC126589953 (126589953).
* G00005 + GDP-D-mannose <=> G10526 + GDP (R06127, EC 2.4.1.131). Catalysed by alpha-1,2-mannosyltransferase: 126630415, 126633710.
* G10526 + GDP-D-mannose <=> G00006 + GDP (R06128, EC 2.4.1.131). Catalysed by alpha-1,2-mannosyltransferase: 126630415, 126633710.
* GDP-D-mannose + G00004 <=> GDP + G00005 (R06238, EC 2.4.1.257). Catalysed by alpha-1,3/alpha-1,6-mannosyltransferase: LOC126589953.
* Dolichyl phosphate D-mannose + G00006 <=> Dolichyl phosphate + G10595 (R06258, EC 2.4.1.258). Catalysed by alpha-1,3-mannosyltransferase: 126589764, 126614327.
* Dolichyl phosphate D-mannose + G10596 <=> Dolichyl phosphate + G10597 (R06260, EC 2.4.1.260). Catalysed by alpha-1,6-mannosyltransferase: ALG12 (126630549).
* Dolichyl phosphate D-mannose + G10597 <=> Dolichyl phosphate + G00007 (R06261, EC 2.4.1.261). Catalysed by alpha-1,2-mannosyltransferase: 126589925, 126615855.

Interactions and regulation (reference wiring, genes placed by orthology):
* 126585793 [MAN1B]/126621123 [MAN1B] is linked to 126583982 [MAN1A_C]/126596495 [MAN1A_C]/126611362 [MAN1A_C] (relation type not given).
* 126583982 [MAN1A_C]/126596495 [MAN1A_C]/126611362 [MAN1A_C] is linked to 126585664 [MGAT1]/126621301 [MGAT1] (relation type not given).
* 126585664 [MGAT1]/126621301 [MGAT1] is linked to 126583615 [MAN2]/126610645 [MAN2] (relation type not given).
* 126583615 [MAN2]/126610645 [MAN2] is linked to 126583274 [MGAT2]/126610728 [MGAT2] (relation type not given).
* 126583274 [MGAT2]/126610728 [MGAT2] is linked to XYLT (relation type not given).
* XYLT is linked to LOC126584694/LOC126622413 (relation type not given).
* LOC126584694/LOC126622413 is linked to HEXO2/126622899 [HEXA_B]/126629483 [HEXA_B] (relation type not given).

Other genes on the map:
* HEXO2 (126584514): hexosaminidase [K12373; EC 3.2.1.52]
* 126622899: hexosaminidase [K12373; EC 3.2.1.52]
* 126629483: hexosaminidase [K12373; EC 3.2.1.52]

Modules complete in this genome:
* N-glycosylation by oligosaccharyltransferase (M00072)
